D-alanine biosynthesis in Neisseria musculi

Class: Amino-acid biosynthesis. Proteins placed by automatic annotation (unreviewed entries).

Sub-pathway: D-alanine from L-alanine
Step 1 of 1: alanine racemase (EC 5.1.1.1). Genes: alr (H7A79_1501, A0A7H1MF35)
  L-alanine = D-alanine [RHEA:20249]
